7-cyano-7-deazaguanine biosynthesis in Gluconacetobacter takamatsuzukensis

Class: Purine metabolism. Proteins placed by automatic annotation (unreviewed entries).

Member: 6-carboxytetrahydropterin synthase (EC 4.1.2.50). Genes: HLH27_15100 (A0A7W4KGC0)
  7,8-dihydroneopterin 3'-triphosphate + H2O = 6-carboxy-5,6,7,8-tetrahydropterin + triphosphate + acetaldehyde + 2 H(+) [RHEA:27966]
Member: 7-carboxy-7-deazaguanine synthase (EC 4.3.99.3). Genes: queE (HLH27_15110, A0A7W4PQ51)
  6-carboxy-5,6,7,8-tetrahydropterin + H(+) = 7-carboxy-7-carbaguanine + NH4(+) [RHEA:27974]
Member: 7-cyano-7-deazaguanine synthase (EC 6.3.4.20). Genes: queC (HLH27_15105, A0A7W4KG52)
  7-carboxy-7-carbaguanine + NH4(+) + 2 ATP = 7-cyano-7-carbaguanine + 2 AMP + 2 diphosphate + 2 H(+) [RHEA:27982]
